Pathway: Dilated cardiomyopathy - Ovis canadensis (bighorn sheep)
KEGG pathway ocan05414
Organism: Ovis canadensis (bighorn sheep) (Eukaryotes > Animals > Mammals > Artiodactyla)
Derived from the reference map by orthology, which does not show that the pathway is active here.
Only part of this genome's gene assignments is listed here.
Class: Human Diseases > Cardiovascular disease

Interactions and regulation (reference wiring, genes placed by orthology)
Key: -> activation, -| inhibition, => induced expression, =| repressed expression, --- binding, -+- dissociation, ..> indirect effect, -/- lost interaction, ... state change.
the complex of ITGA1 group (ITGA1, ITGA2, ITGA2B, ITGA3, ITGA4, ITGA5, ITGA6, ITGA7, ITGA8, ITGA9, ITGA10, ITGA11, ITGAV) + ITGB1 group (ITGB1, ITGB3, ITGB4, ITGB5, ITGB6, ITGB7, ITGB8) --- ACTG1/ACTB
SSPN --- the complex of SGCD + SGCG + SGCE
DMD --- ACTG1/ACTB
CAV3 --- NOS1
NOS1 --- the complex of SNTA1 + DTNA + DMD
ADRB1 -> GNAS/138417600 [GNAS]
GNAS/138417600 [GNAS] -> ADCY1 group (ADCY1, ADCY2, ADCY3, ADCY4, ADCY5, ADCY6, ADCY7, ADCY8, ADCY9)
ADCY1 group -> 3',5'-Cyclic AMP
3',5'-Cyclic AMP -> PRKACA/PRKACB
PRKACA/PRKACB -> CACNA1C group (CACNA1C, CACNA1D, CACNA1S, CACNA2D3, CACNG1, CACNG3, CACNG7); RYR2 (phosphorylation)
PRKACA/PRKACB -| PLN (phosphorylation)
PLN -| ATP2A3/ATP2A2/ATP2A1
TNNT2 --- TNNI3; TPM3/TPM4/138440903 [TPM3]
TNNI3 --- ACTC1
ACTC1 --- TPM3/TPM4/138440903 [TPM3]; 138443419 [MYH6_7]
138443419 [MYH6_7] --- MYL3; MYL2
MYBPC3 --- 138443419 [MYH6_7]

Genes
TNF (138425411): tumor necrosis factor superfamily, member 2 [K03156]
ADRB1 (138427755): adrenergic receptor beta-1 [K04141]
PRKACA (138440826): protein kinase A [K04345; EC 2.7.11.11]
PRKACB (138443585): protein kinase A [K04345; EC 2.7.11.11]
GNAS (138417599): guanine nucleotide-binding protein G(s) subunit alpha [K04632]
138417600: guanine nucleotide-binding protein G(s) subunit alpha [K04632]
CACNA1C (138437899): voltage-dependent calcium channel L type alpha-1C [K04850]
CACNA1D (138424507): voltage-dependent calcium channel L type alpha-1D [K04851]
CACNA1S (138416233): voltage-dependent calcium channel L type alpha-1S [K04857]
CACNA2D3 (138424506): voltage-dependent calcium channel alpha-2/delta-3 [K04860]
CACNG1 (138415451): voltage-dependent calcium channel gamma-1 [K04866]
CACNG3 (138429325): voltage-dependent calcium channel gamma-3 [K04868]
CACNG7 (138419493): voltage-dependent calcium channel gamma-7 [K04872]
RYR2 (138430002): ryanodine receptor 2 [K04962]
IGF1 (138437601): insulin-like growth factor 1 [K05459]
LAMA1 (138428206): laminin, alpha 1/2 [K05637]
LAMA2 (138444840): laminin, alpha 1/2 [K05637]
ACTG1 (138414465): actin beta/gamma 1 [K05692]
ACTB (138428999): actin beta/gamma 1 [K05692]
ITGB1 (138417377): integrin beta 1 [K05719]
PLN (138445265): phospholamban [K05852]
ATP2A3 (138414916): P-type Ca2+ transporter type 2A [K05853; EC 7.2.2.10]
ATP2A2 (138422641): P-type Ca2+ transporter type 2A [K05853; EC 7.2.2.10]
ATP2A1 (138428919): P-type Ca2+ transporter type 2A [K05853; EC 7.2.2.10]
ITGA2B (138414360): integrin alpha 2B [K06476]
ITGA1 (138422019): integrin alpha 1 [K06480]
ITGA2 (138422020): integrin alpha 2 [K06481]
ITGA3 (138415070): integrin alpha 3 [K06482]
ITGA4 (138433799): integrin alpha 4 [K06483]
ITGA5 (138437269): integrin alpha 5 [K06484]
ITGA6 (138433862): integrin alpha 6 [K06485]
ITGAV (138433785): integrin alpha V [K06487]
ITGB3 (138414369): integrin beta 3 [K06493]
ITGB4 (138414512): integrin beta 4 [K06525]
ITGA7 (138437550): integrin alpha 7 [K06583]
ITGA8 (138417433): integrin alpha 8 [K06584]
ITGA9 (138424477): integrin alpha 9 [K06585]
ITGA10 (138447195): integrin alpha 10 [K06586]
ITGA11 (138444303): integrin alpha 11 [K06587]
ITGB5 (138421742): integrin beta 5 [K06588]
ITGB6 (138432802): integrin beta 6 [K06589]
ITGB7 (138437299): integrin beta 7 [K06590]
ITGB8 (138439196): integrin beta 8 [K06591]
DES (138432904): desmin [K07610]
ADCY1 (138438866): adenylate cyclase 1 [K08041; EC 4.6.1.1]
ADCY2 (138421786): adenylate cyclase 2 [K08042; EC 4.6.1.1]
ADCY3 (138436714): adenylate cyclase 3 [K08043; EC 4.6.1.1]
ADCY4 (138443374): adenylate cyclase 4 [K08044; EC 4.6.1.1]
ADCY5 (138421320): adenylate cyclase 5 [K08045; EC 4.6.1.1]
ADCY6 (138435803): adenylate cyclase 6 [K08046; EC 4.6.1.1]
ADCY7 (138418442): adenylate cyclase 7 [K08047; EC 4.6.1.1]
ADCY8 (138446174): adenylate cyclase 8 [K08048; EC 4.6.1.1]
ADCY9 (138429305): adenylate cyclase 9 [K08049; EC 4.6.1.1]
TPM3 (138415157): tropomyosin 3 [K09290]
138440903: tropomyosin 3 [K09290]
MYL2 (138422687): myosin regulatory light chain 2 [K10351]
DMD (138930964): dystrophin [K10366]
TPM4 (138440796): tropomyosin 4 [K10375]
TNNI3 (138418299): troponin I, cardiac muscle [K12044]
TNNT2 (138416242): troponin T, cardiac muscle [K12045]
ACTC1 (138443482): actin, alpha cardiac muscle [K12314]
SGCD (138441459): delta-sarcoglycan [K12563]
SGCG (138446895): gamma-sarcoglycan [K12564]
MYBPC3 (138420708): myosin-binding protein C, cardiac-type [K12568]
EMD (138930358): emerin [K12569]
MYL3 (138424649): myosin light chain 3 [K12749]
CAV3 (138424734): caveolin 3 [K12959]
NOS1 (138422122): nitric-oxide synthase, brain [K13240; EC 1.14.13.39]
TGFB1 (138418887): transforming growth factor beta-1 [K13375]
TGFB2 (138415998): transforming growth factor beta-2 [K13376]
TGFB3 (138443922): transforming growth factor beta-3 [K13377]
138443419: myosin-7 [K17751]
SSPN (138437719): sarcospan [K22194]
SNTA1 (138417151): alpha-syntrophin [K24063]
DTNA (138428251): dystrobrevin alpha [K26998]
SGCE (138439137): epsilon-sarcoglycan [K27061]
